Biotin biosynthesis in Phytophthora infestans T30-4

Class: Cofactor biosynthesis. Proteins placed by automatic annotation (unreviewed entries).

Other members. Genes: PITG_06454 (D0N4W6), PITG_13596 (D0NMC7), bioDA (E6PBQ9)
